Pathway: Cyanoamino acid metabolism - Citrobacter portucalensis
KEGG pathway cpot00460
Organism: Citrobacter portucalensis (Prokaryotes > Bacteria > Enterobacteria > Citrobacter)
Derived from the reference map by orthology, which does not show that the pathway is active here.
Class: Metabolism > Metabolism of other amino acids

## Reactions
L-Aspartate => L-Asparagine. ATP + L-Aspartate + Ammonia <=> AMP + Diphosphate + L-Asparagine (R00483, EC 6.3.1.1). Catalysed by aspartate--ammonia ligase: asnA (FOB25_11255).
L-Asparagine => L-Aspartate. L-Asparagine + H2O <=> L-Aspartate + Ammonia (R00485, EC 3.5.1.1). Catalysed by L-asparaginase: ansA (FOB25_01505), ansB (FOB25_15480); L-asparaginase / beta-aspartyl-peptidase: iaaA (FOB25_03515), FOB25_18585.
3-Cyano-L-alanine => gamma-Glutamyl-beta-cyanoalanine. 3-Cyano-L-alanine + L-Glutamate <=> gamma-Glutamyl-beta-cyanoalanine + H2O (R03970, EC 2.3.2.2). Catalysed by gamma-glutamyltranspeptidase / glutathione hydrolase: FOB25_12805.
3-Aminopropiononitrile => gamma-Glutamyl-beta-aminopropiononitrile. 3-Aminopropiononitrile + L-Glutamate <=> gamma-Glutamyl-beta-aminopropiononitrile + H2O (R03971, EC 2.3.2.2). Catalysed by gamma-glutamyltranspeptidase / glutathione hydrolase: FOB25_12805.
Dhurrin => (S)-4-Hydroxymandelonitrile. Dhurrin + H2O <=> (S)-4-Hydroxymandelonitrile + beta-D-Glucose (R10035, EC 3.2.1.21). Catalysed by beta-glucosidase: bglX (FOB25_19560).
Glycine <=> L-Serine. 5,10-Methylenetetrahydrofolate + Glycine + H2O <=> Tetrahydrofolate + L-Serine (R00945, EC 2.1.2.1). Catalysed by glycine hydroxymethyltransferase: FOB25_17715.
Prunasin => Mandelonitrile. Prunasin + H2O <=> Mandelonitrile + D-Glucose (R02558, EC 3.2.1.21). Catalysed by beta-glucosidase: bglX.
Amygdalin => Prunasin. Prunasin + D-Glucose <=> Amygdalin + H2O (R02985, EC 3.2.1.21). Catalysed by beta-glucosidase: bglX.
Lotaustralin => (2R)-2-Hydroxy-2-methylbutanenitrile. Lotaustralin + H2O <=> (2R)-2-Hydroxy-2-methylbutanenitrile + beta-D-Glucose (R10039, EC 3.2.1.21). Catalysed by beta-glucosidase: bglX.
Linamarin => Acetone cyanohydrin. Linamarin + H2O <=> Acetone cyanohydrin + beta-D-Glucose (R10040, EC 3.2.1.21). Catalysed by beta-glucosidase: bglX.
